Organism: Halopseudomonas oceani. Proteins placed by automatic annotation (unreviewed entries).

Sub-pathway: acetoacetate from (S)-3-hydroxy-3-methylglutaryl-CoA
Step 1 of 1: hydroxymethylglutaryl-CoA lyase (EC 4.1.3.4). Genes: C1949_01800 (A0A2P4F0G2)
  (3S)-3-hydroxy-3-methylglutaryl-CoA = acetoacetate + acetyl-CoA [RHEA:24404]

Pathway: (S)-3-hydroxy-3-methylglutaryl-CoA degradation (metabolic intermediate metabolism) in Halopseudomonas oceani.
